A KEGG organism pathway
Organism: Eubacterium limosum (Prokaryotes > Bacteria > Clostridia > Eubacterium)
Projected from a reference pathway through KEGG orthologs, so not all of it need apply to this organism.

## Reaction sequence 1
1) Acetyl-CoA <=> Acetyl phosphate. Acetyl-CoA + Orthophosphate <=> CoA + Acetyl phosphate (R00230, EC 2.3.1.8). Catalysed by putative phosphotransacetylase: B2M23_06165, B2M23_09570.
2) Acetyl phosphate <=> Acetate. ATP + Acetate <=> ADP + Acetyl phosphate (R00315, EC 2.7.2.1). Catalysed by acetate kinase: B2M23_14425.

## Reaction sequence 2 (genes listed for only part of it)
1) Acetyl-CoA => Pyruvate. 2 Reduced ferredoxin + Acetyl-CoA + CO2 + 2 H+ <=> 2 Oxidized ferredoxin + Pyruvate + CoA (R01196, EC 1.2.7.1, 1.2.7.11). Catalysed by pyruvate ferredoxin oxidoreductase alpha subunit: porA (B2M23_03555), porA (B2M23_04445); pyruvate ferredoxin oxidoreductase beta subunit: B2M23_03560, B2M23_04450; pyruvate ferredoxin oxidoreductase delta subunit: B2M23_03550, B2M23_04440; pyruvate ferredoxin oxidoreductase gamma subunit: B2M23_03545, B2M23_04435; 2-oxoglutarate/2-oxoacid ferredoxin oxidoreductase subunit alpha: B2M23_09115, B2M23_11700; 2-oxoglutarate/2-oxoacid ferredoxin oxidoreductase subunit beta: B2M23_09120, B2M23_11695; pyruvate-ferredoxin/flavodoxin oxidoreductase: B2M23_14820. Alternatively: Pyruvate + CoA + Oxidized flavodoxin <=> Acetyl-CoA + CO2 + Reduced flavodoxin (R10866, EC 1.2.8.1). Catalysed by pyruvate-ferredoxin/flavodoxin oxidoreductase: B2M23_14820.
2) Pyruvate => Phosphoenolpyruvate. ATP + Pyruvate + Orthophosphate <=> AMP + Phosphoenolpyruvate + Diphosphate (R00206, EC 2.7.9.1). Catalysed by pyruvate, orthophosphate dikinase: B2M23_15665.
3) Phosphoenolpyruvate => Oxaloacetate. Reaction R00345. No gene is listed for this step.
* Alternative to steps 2-3: Pyruvate => Oxaloacetate. ATP + Pyruvate + HCO3- <=> ADP + Orthophosphate + Oxaloacetate (R00344, EC 6.4.1.1). Catalysed by pyruvate carboxylase: B2M23_00300.
4) Oxaloacetate => (S)-Malate. Reaction R00342. No gene is listed for this step.
5) (S)-Malate <=> Fumarate. (S)-Malate <=> Fumarate + H2O (R01082, EC 4.2.1.2). Catalysed by fumarate hydratase subunit alpha: B2M23_15600; fumarate hydratase subunit beta: B2M23_15605.
6) Fumarate <=> Succinate. Reaction R02164 or R00402. No gene is listed for this step.
7) Succinate => Succinyl-CoA. Reaction R00405. No gene is listed for this step.
8) Succinyl-CoA => 2-Oxoglutarate. 2 Reduced ferredoxin + Succinyl-CoA + CO2 + 2 H+ <=> 2 Oxidized ferredoxin + 2-Oxoglutarate + CoA (R01197, EC 1.2.7.11, 1.2.7.3). Catalysed by 2-oxoglutarate/2-oxoacid ferredoxin oxidoreductase subunit alpha: B2M23_09115, B2M23_11700; 2-oxoglutarate/2-oxoacid ferredoxin oxidoreductase subunit beta: B2M23_09120, B2M23_11695; 2-oxoglutarate ferredoxin oxidoreductase subunit delta: B2M23_09110; 2-oxoglutarate ferredoxin oxidoreductase subunit gamma: B2M23_09125.
9) 2-Oxoglutarate => Isocitrate. Reaction R00267. No gene is listed for this step.
10) Isocitrate => cis-Aconitate. Isocitrate <=> cis-Aconitate + H2O (R01900, EC 4.2.1.3). Catalysed by aconitate hydratase: B2M23_07205.
11) cis-Aconitate => Citrate. Citrate <=> cis-Aconitate + H2O (R01325, EC 4.2.1.3). Catalysed by aconitate hydratase: B2M23_07205.
12) Citrate => (3S)-Citryl-CoA. Reaction R01322. No gene is listed for this step.
13) (3S)-Citryl-CoA => Oxaloacetate + Acetyl-CoA. Reaction R00354. No gene is listed for this step.

## Reaction sequence 3 (genes listed for only part of it)
1) CO2 => CO. CO + H2O + 2 Oxidized ferredoxin <=> CO2 + 2 Reduced ferredoxin + 2 H+ (R07157, EC 1.2.7.4). Catalysed by anaerobic carbon-monoxide dehydrogenase iron sulfur subunit: B2M23_05655; anaerobic carbon-monoxide dehydrogenase catalytic subunit: B2M23_08400.
2) From the substrate of step 1: CO2 => Formate. Reaction R00134 or R12754. No gene is listed for this step.
3) Formate + Tetrahydrofolate => 10-Formyltetrahydrofolate. Tetrahydrofolate + Formate + ATP <=> ADP + Orthophosphate + 10-Formyltetrahydrofolate (R00943, EC 6.3.4.3). Catalysed by formate--tetrahydrofolate ligase: B2M23_04845.
4) 10-Formyltetrahydrofolate => 5,10-Methenyltetrahydrofolate. 5,10-Methenyltetrahydrofolate + H2O <=> 10-Formyltetrahydrofolate + H+ (R01655, EC 3.5.4.9). Catalysed by methylenetetrahydrofolate dehydrogenase (NADP+) / methenyltetrahydrofolate cyclohydrolase: B2M23_04855; methenyltetrahydrofolate cyclohydrolase: B2M23_04850.
5) 5,10-Methenyltetrahydrofolate => 5,10-Methylenetetrahydrofolate. 5,10-Methylenetetrahydrofolate + NADP+ <=> 5,10-Methenyltetrahydrofolate + NADPH (R01220, EC 1.5.1.5). Catalysed by methylenetetrahydrofolate dehydrogenase (NADP+) / methenyltetrahydrofolate cyclohydrolase: B2M23_04855.
6) 5,10-Methylenetetrahydrofolate => 5-Methyltetrahydrofolate. 5-Methyltetrahydrofolate + NAD+ <=> 5,10-Methylenetetrahydrofolate + NADH + H+ (R07168, EC 1.5.1.54). Catalysed by methylenetetrahydrofolate reductase (NADH): B2M23_04865, B2M23_18520.
7) CO + 5-Methyltetrahydrofolate => Tetrahydrofolate + Acetyl-CoA. 5-Methyltetrahydrofolate + Co(I) corrinoid protein + H+ <=> Methyl-Co(III) corrinoid protein + Tetrahydrofolate (R02289, EC 2.1.1.258, 2.1.1.389). Catalysed by 5-methyltetrahydrofolate corrinoid/iron sulfur protein methyltransferase: B2M23_01055, B2M23_07880, B2M23_08395, B2M23_16860; [methyl-Co(III) quaternary-amine-specific corrinoid protein]---tetrahydrofolate methyltransferase: B2M23_04840. Then: Acetyl-CoA + Co(I) corrinoid protein + H+ <=> CO + Methyl-Co(III) corrinoid protein + CoA (R08433, EC 2.3.1.169). Catalysed by acetyl-CoA synthase: B2M23_08410. Alternatively: Tetrahydrofolate + Acetyl-CoA <=> 5-Methyltetrahydrofolate + CoA + CO (R10243, EC 2.1.1.258, 2.3.1.169). Catalysed by acetyl-CoA decarbonylase/synthase, CODH/ACS complex subunit delta: B2M23_08385; acetyl-CoA decarbonylase/synthase, CODH/ACS complex subunit gamma: B2M23_08390; acetyl-CoA synthase: B2M23_08410; 5-methyltetrahydrofolate corrinoid/iron sulfur protein methyltransferase: B2M23_01055, B2M23_07880, B2M23_08395, B2M23_16860.

## Further reactions
* Acetyl-CoA => Malonyl-CoA. ATP + Acetyl-CoA + HCO3- <=> ADP + Orthophosphate + Malonyl-CoA (R00742, EC 6.4.1.2). Catalysed by acetyl-CoA carboxylase, biotin carboxylase subunit: B2M23_15195; acetyl-CoA carboxylase carboxyl transferase subunit alpha: B2M23_15205; acetyl-CoA carboxylase carboxyl transferase subunit beta: B2M23_15200; acetyl-CoA carboxylase biotin carboxyl carrier protein: B2M23_15190.
* 4-Hydroxybutyryl-CoA => Crotonoyl-CoA. 4-Hydroxybutyryl-CoA <=> Crotonoyl-CoA + H2O (R10782, EC 4.2.1.120). Catalysed by 4-hydroxybutyryl-CoA dehydratase / vinylacetyl-CoA-Delta-isomerase: B2M23_04455.
* Acetoacetyl-CoA => Acetyl-CoA. 2 Acetyl-CoA <=> CoA + Acetoacetyl-CoA (R00238, EC 2.3.1.9). Catalysed by acetyl-CoA C-acetyltransferase: B2M23_01195.

This pathway is Carbon fixation pathways in prokaryotes - Eubacterium limosum.
KEGG pathway elim00720
Class: Metabolism > Energy metabolism

## Modules complete in this genome
* Phosphate acetyltransferase-acetate kinase pathway, acetyl-CoA => acetate (M00579)
